Organism: Tuber borchii. Proteins placed by automatic annotation (unreviewed entries).

Sub-pathway: L-homoserine from L-aspartate
Step 2 of 3: aspartate-semialdehyde dehydrogenase (EC 1.2.1.11). Genes: B9Z19DRAFT_1105990 (A0A2T7A2W9)
  L-aspartate 4-semialdehyde + phosphate + NADP(+) = 4-phospho-L-aspartate + NADPH + H(+) [RHEA:24284]
Step 3 of 3: homoserine dehydrogenase (EC 1.1.1.3). Genes: B9Z19DRAFT_1116513 (A0A2T6ZIG7)
  L-homoserine + NADP(+) = L-aspartate 4-semialdehyde + NADPH + H(+) [RHEA:15761]

Not placed at a step:
Other members. Genes: B9Z19DRAFT_1096287 (A0A2T6ZBP9)

Pathway: L-methionine biosynthesis via de novo pathway (amino-acid biosynthesis) in Tuber borchii.
